Pathway: Pyrimidine metabolism - Streptococcus ruminantium
KEGG pathway srq00240
Organism: Streptococcus ruminantium (Prokaryotes > Bacteria > Bacilli > Streptococcus)
Genes are placed on KEGG's reference pathway by orthology. The organism may not use every step.
Class: Metabolism > Nucleotide metabolism

[De novo pyrimidine biosynthesis, glutamine (+ PRPP) => UMP (module M00051, partly present)]
1. L-Glutamine => Carbamoyl phosphate. 2 ATP + L-Glutamine + HCO3- + H2O <=> 2 ADP + Orthophosphate + L-Glutamate + Carbamoyl phosphate (R00575, EC 6.3.5.5). Catalysed by carbamoyl-phosphate synthase large subunit: SR187_5390; carbamoyl-phosphate synthase small subunit: SR187_5395.
2. Carbamoyl phosphate => N-Carbamoyl-L-aspartate. Carbamoyl phosphate + L-Aspartate <=> Orthophosphate + N-Carbamoyl-L-aspartate (R01397, EC 2.1.3.2). Catalysed by aspartate carbamoyltransferase catalytic subunit: SR187_5400.
3. N-Carbamoyl-L-aspartate <=> (S)-Dihydroorotate. (S)-Dihydroorotate + H2O <=> N-Carbamoyl-L-aspartate (R01993, EC 3.5.2.3). Catalysed by dihydroorotase: SR187_4530.
4. (S)-Dihydroorotate <=> Orotate. (S)-Dihydroorotate + Fumarate <=> Orotate + Succinate (R01867, EC 1.3.98.1). Catalysed by dihydroorotate dehydrogenase (fumarate): SR187_1325. Alternatively: (S)-Dihydroorotate + NAD+ <=> Orotate + H+ + NADH (R01869, EC 1.3.1.14). Catalysed by dihydroorotate dehydrogenase electron transfer subunit: SR187_4500; dihydroorotate dehydrogenase (NAD+) catalytic subunit: SR187_4505.
5. Orotate + 5-Phospho-alpha-D-ribose 1-diphosphate <=> Orotidine 5'-phosphate. Orotidine 5'-phosphate + Diphosphate <=> Orotate + 5-Phospho-alpha-D-ribose 1-diphosphate (R01870, EC 2.4.2.10). Catalysed by orotate phosphoribosyltransferase: SR187_4515.
6. Orotidine 5'-phosphate => UMP. Orotidine 5'-phosphate <=> UMP + CO2 (R00965, EC 4.1.1.23). Catalysed by orotidine-5'-phosphate decarboxylase: SR187_4510.

[Pyrimidine deoxyribonucleotide biosynthesis, UDP => dTTP (module M00938, partly present)]
1. UDP => dUDP. dUDP + Thioredoxin disulfide + H2O <=> Thioredoxin + UDP (R02018, EC 1.17.4.1). Catalysed by ribonucleoside-diphosphate reductase alpha chain: SR187_3405; ribonucleoside-diphosphate reductase beta chain: SR187_3400.
2. dUDP <=> dUTP. Reaction R02331. No gene is listed for this step.
3. dUTP => dUMP. dUTP + H2O <=> dUMP + Diphosphate (R02100, EC 3.6.1.23). Catalysed by dUTP diphosphatase: SR187_9370.
4. dUMP => dTMP. dUMP + 5,10-Methylenetetrahydrofolate <=> Dihydrofolate + dTMP (R02101, EC 2.1.1.45). Catalysed by thymidylate synthase: SR187_5210.
5. dTMP => dTDP. ATP + dTMP <=> ADP + dTDP (R02094, EC 2.7.4.9). Catalysed by dTMP kinase: SR187_3180.
6. dTDP <=> dTTP. Reaction R02093. No gene is listed for this step.

[Pyrimidine ribonucleotide biosynthesis, UMP => UDP/UTP,CDP/CTP (module M00052, partly present)]
1. UMP <=> UDP. ATP + UMP <=> ADP + UDP (R00158, EC 2.7.4.22). Catalysed by uridylate kinase: SR187_7090.
2. UDP <=> UTP. Reaction R00156. No gene is listed for this step.
3. UTP => CTP. ATP + UTP + Ammonia <=> ADP + Orthophosphate + CTP (R00571, EC 6.3.4.2). Catalysed by CTP synthase: SR187_1655. Alternatively: ATP + UTP + L-Glutamine + H2O <=> ADP + Orthophosphate + CTP + L-Glutamate (R00573, EC 6.3.4.2). Catalysed by CTP synthase: SR187_1655.
4. CTP <=> CDP. Reaction R00570. No gene is listed for this step.

[Further reactions]
* 3-Oxopropanoate => 3-Hydroxypropanoate. 3-Hydroxypropanoate + NADP+ <=> 3-Oxopropanoate + NADPH + H+ (R09289, EC 1.1.1.-). Catalysed by 3-hydroxy acid dehydrogenase / malonic semialdehyde reductase: SR187_5130.
* Uracil => UMP. UMP + Diphosphate <=> Uracil + 5-Phospho-alpha-D-ribose 1-diphosphate (R00966, EC 2.4.2.9). Catalysed by uracil phosphoribosyltransferase: SR187_3120; pyrimidine operon attenuation protein / uracil phosphoribosyltransferase: pyrR (SR187_5405).
* UMP => Uridine. UMP + H2O <=> Uridine + Orthophosphate (R00963, EC 3.1.3.5, 3.1.3.-). Catalysed by 5'-nucleotidase: SR187_6720; 2',3'-cyclic-nucleotide 2'-phosphodiesterase / 3'-nucleotidase / 5'-nucleotidase: SR187_4535; pyrimidine 5'-nucleotidase: SR187_5565.
* Uridine => UMP. ATP + Uridine <=> ADP + UMP (R00964, EC 2.7.1.48). Catalysed by uridine kinase: SR187_2535.
* Uridine => UMP. UTP + Uridine <=> UDP + UMP (R00967). Catalysed by uridine kinase: SR187_2535.
* Uridine => UMP. GTP + Uridine <=> GDP + UMP (R00968, EC 2.7.1.48). Catalysed by uridine kinase: SR187_2535.
* Uridine => UMP. ITP + Uridine <=> IDP + UMP (R00970). Catalysed by uridine kinase: SR187_2535.
* Uridine <=> Uracil. Uridine + Orthophosphate <=> Uracil + alpha-D-Ribose 1-phosphate (R01876, EC 2.4.2.2). Catalysed by pyrimidine-nucleoside phosphorylase: SR187_4175.
* Uridine => UMP. dGTP + Uridine <=> dGDP + UMP (R01880). Catalysed by uridine kinase: SR187_2535.
* Uridine => UMP. dTTP + Uridine <=> dTDP + UMP (R02097). Catalysed by uridine kinase: SR187_2535.
* Uridine => UMP. dCTP + Uridine <=> dCDP + UMP (R02327). Catalysed by uridine kinase: SR187_2535.
* Uridine => UMP. dUTP + Uridine <=> dUDP + UMP (R02332). Catalysed by uridine kinase: SR187_2535.
* dUMP => dUDP. ATP + dUMP <=> ADP + dUDP (R02098, EC 2.7.4.9). Catalysed by dTMP kinase: SR187_3180.
* dUMP => Deoxyuridine. dUMP + H2O <=> Deoxyuridine + Orthophosphate (R02102, EC 3.1.3.5, 3.1.3.-). Catalysed by 5'-nucleotidase: SR187_6720; 2',3'-cyclic-nucleotide 2'-phosphodiesterase / 3'-nucleotidase / 5'-nucleotidase: SR187_4535; pyrimidine 5'-nucleotidase: SR187_5565.
* Deoxyuridine => dUMP. ATP + Deoxyuridine <=> ADP + dUMP (R02099, EC 2.7.1.21). Catalysed by thymidine kinase: SR187_5170.
* Deoxyuridine <=> Uracil. Deoxyuridine + Orthophosphate <=> Uracil + 2-Deoxy-D-ribose 1-phosphate (R02484, EC 2.4.2.2). Catalysed by pyrimidine-nucleoside phosphorylase: SR187_4175.
* dTMP => Thymidine. dTMP + H2O <=> Thymidine + Orthophosphate (R01569, EC 3.1.3.5, 3.1.3.-). Catalysed by 5'-nucleotidase: SR187_6720; 2',3'-cyclic-nucleotide 2'-phosphodiesterase / 3'-nucleotidase / 5'-nucleotidase: SR187_4535; pyrimidine 5'-nucleotidase: SR187_5565.
* Thymidine => dTMP. ATP + Thymidine <=> ADP + dTMP (R01567, EC 2.7.1.21). Catalysed by thymidine kinase: SR187_5170.
* Thymidine <=> Thymine + 2-Deoxy-D-ribose 1-phosphate. Thymidine + Orthophosphate <=> Thymine + 2-Deoxy-D-ribose 1-phosphate (R01570, EC 2.4.2.2). Catalysed by pyrimidine-nucleoside phosphorylase: SR187_4175.
* UTP => dUTP. UTP + Formate <=> dUTP + CO2 + H2O (R11635, EC 1.1.98.6). Catalysed by ribonucleoside-triphosphate reductase (formate): SR187_9810.
* Cytosine <=> Cytidine. Cytidine + Orthophosphate <=> Cytosine + alpha-D-Ribose 1-phosphate (R02296, EC 2.4.2.2). Catalysed by pyrimidine-nucleoside phosphorylase: SR187_4175.
* Cytidine => CMP. ATP + Cytidine <=> ADP + CMP (R00513, EC 2.7.1.48). Catalysed by uridine kinase: SR187_2535.
* CMP => Cytidine. CMP + H2O <=> Cytidine + Orthophosphate (R00511, EC 3.1.3.5, 3.1.3.-). Catalysed by 5'-nucleotidase: SR187_6720; 2',3'-cyclic-nucleotide 2'-phosphodiesterase / 3'-nucleotidase / 5'-nucleotidase: SR187_4535; pyrimidine 5'-nucleotidase: SR187_5565.
* Cytidine => CMP. UTP + Cytidine <=> UDP + CMP (R00516). Catalysed by uridine kinase: SR187_2535.
* CMP <=> CDP. ATP + CMP <=> ADP + CDP (R00512, EC 2.7.4.25). Catalysed by CMP/dCMP kinase: SR187_6205.
* CDP => dCDP. dCDP + Thioredoxin disulfide + H2O <=> Thioredoxin + CDP (R02024, EC 1.17.4.1). Catalysed by ribonucleoside-diphosphate reductase alpha chain: SR187_3405; ribonucleoside-diphosphate reductase beta chain: SR187_3400.
* dCMP => dUMP. dCMP + H2O <=> dUMP + Ammonia (R01663, EC 3.5.4.12). Catalysed by dCMP deaminase: SR187_2610.
* dCMP => Deoxycytidine. dCMP + H2O <=> Deoxycytidine + Orthophosphate (R01664, EC 3.1.3.5, 3.1.3.-). Catalysed by 5'-nucleotidase: SR187_6720; 2',3'-cyclic-nucleotide 2'-phosphodiesterase / 3'-nucleotidase / 5'-nucleotidase: SR187_4535; pyrimidine 5'-nucleotidase: SR187_5565.
* dCMP <=> dCDP. ATP + dCMP <=> ADP + dCDP (R01665, EC 2.7.4.25). Catalysed by CMP/dCMP kinase: SR187_6205.
* Deoxycytidine => Deoxyuridine. Deoxycytidine + H2O <=> Deoxyuridine + Ammonia (R02485, EC 3.5.4.5). Catalysed by cytidine deaminase: SR187_4185.
* Cytidine => CMP. GTP + Cytidine <=> GDP + CMP (R00517, EC 2.7.1.48). Catalysed by uridine kinase: SR187_2535.
* Cytidine => CMP. dATP + Cytidine <=> dADP + CMP (R01548). Catalysed by uridine kinase: SR187_2535.
* Cytidine => Uridine. Cytidine + H2O <=> Uridine + Ammonia (R01878, EC 3.5.4.5). Catalysed by cytidine deaminase: SR187_4185.
* Cytidine => CMP. dGTP + Cytidine <=> dGDP + CMP (R02091). Catalysed by uridine kinase: SR187_2535.
* Cytidine => CMP. dCTP + Cytidine <=> dCDP + CMP (R02371). Catalysed by uridine kinase: SR187_2535.
* Cytidine => CMP. dUTP + Cytidine <=> dUDP + CMP (R02372). Catalysed by uridine kinase: SR187_2535.
* CTP => dCTP. CTP + Formate <=> dCTP + CO2 + H2O (R11636, EC 1.1.98.6). Catalysed by ribonucleoside-triphosphate reductase (formate): SR187_9810.
* 2',3'-Cyclic UMP => 3'-UMP. 2',3'-Cyclic UMP + H2O <=> 3'-UMP (R03538, EC 3.1.4.16). Catalysed by 2',3'-cyclic-nucleotide 2'-phosphodiesterase / 3'-nucleotidase: SR187_9660; 2',3'-cyclic-nucleotide 2'-phosphodiesterase / 3'-nucleotidase / 5'-nucleotidase: SR187_4535.
* 3'-UMP => Uridine. 3'-UMP + H2O <=> Uridine + Orthophosphate (R01877, EC 3.1.3.6). Catalysed by 2',3'-cyclic-nucleotide 2'-phosphodiesterase / 3'-nucleotidase: SR187_9660; 2',3'-cyclic-nucleotide 2'-phosphodiesterase / 3'-nucleotidase / 5'-nucleotidase: SR187_4535.
* 2',3'-Cyclic CMP => 3'-CMP. 2',3'-Cyclic CMP + H2O <=> 3'-CMP (R03929, EC 3.1.4.16). Catalysed by 2',3'-cyclic-nucleotide 2'-phosphodiesterase / 3'-nucleotidase: SR187_9660; 2',3'-cyclic-nucleotide 2'-phosphodiesterase / 3'-nucleotidase / 5'-nucleotidase: SR187_4535.
* 3'-CMP => Cytidine. 3'-CMP + H2O <=> Cytidine + Orthophosphate (R02370, EC 3.1.3.6). Catalysed by 2',3'-cyclic-nucleotide 2'-phosphodiesterase / 3'-nucleotidase: SR187_9660; 2',3'-cyclic-nucleotide 2'-phosphodiesterase / 3'-nucleotidase / 5'-nucleotidase: SR187_4535.
